5-phospho-alpha-D-ribose 1-diphosphate biosynthesis in Enterococcus saccharolyticus subsp. saccharolyticus ATCC 43076

Class: Metabolic intermediate biosynthesis. Proteins placed by automatic annotation (unreviewed entries).

Sub-pathway: 5-phospho-alpha-D-ribose 1-diphosphate from D-ribose 5-phosphate (route I)
Step 1 of 1: ribose-phosphate diphosphokinase (EC 2.7.6.1). Genes: prs (OMQ_02359, S0IZC3)
  D-ribose 5-phosphate + ATP = 5-phospho-alpha-D-ribose 1-diphosphate + AMP + H(+) [RHEA:15609]

Not placed at a step:
Member: phosphopentomutase (EC 5.4.2.7). Genes: deoB (OMQ_02572, S0NZ31)
  alpha-D-ribose 1-phosphate = D-ribose 5-phosphate [RHEA:18793]
  2-deoxy-alpha-D-ribose 1-phosphate = 2-deoxy-D-ribose 5-phosphate [RHEA:27658]
